Organism: Flavobacterium hercynium. Proteins placed by automatic annotation (unreviewed entries).

Member: molybdopterin adenylyltransferase (EC 2.7.7.75). Genes: B0A66_07165 (A0A226HIH3)
  molybdopterin + ATP + H(+) = adenylyl-molybdopterin + diphosphate [RHEA:31331]
Member: molybdopterin molybdotransferase (EC 2.10.1.1). Genes: B0A66_07135 (A0A226HGL0)
  adenylyl-molybdopterin + molybdate = Mo-molybdopterin + AMP + H(+) [RHEA:35047]
Member: GTP 3',8-cyclase (EC 4.1.99.22). Genes: B0A66_07170 (A0A226HHX8)
  GTP + AH2 + S-adenosyl-L-methionine = (8S)-3',8-cyclo-7,8-dihydroguanosine 5'-triphosphate + 5'-deoxyadenosine + L-methionine + A + H(+) [RHEA:49576]

Pathway: molybdopterin biosynthesis (cofactor biosynthesis) in Flavobacterium hercynium.
